Selenocysteinyl-tRNA(Sec) biosynthesis in Penicillium polonicum

Class: Aminoacyl-tRNA biosynthesis. Proteins placed by automatic annotation (unreviewed entries).

Other members. Genes: PENPOL_c009G04665 (A0A1V6NG93), PENPOL_c003G05535 (A0A1V6NTB4)
